Regulon: LOC101498576 targets
Species: Cicer arietinum
Database: PlantRegMap
Product: uncharacterized LOC101498576
Method: promoter motif matches that lie in conserved elements or pass the FunTFBS conservation filter

Targets with a functional binding site (FunTFBS) (10):
LOC101490233, LOC101494926, LOC101490606, LOC101492836, LOC101496329, LOC101488241, LOC101489117, LOC101500287, LOC101496343, LOC101501114

Targets with a motif in a conserved element (37):
LOC101489067, LOC101489828, LOC101490082, LOC101490877, LOC101491827, LOC101491948, LOC101495306, LOC101498647, LOC101498854, LOC101499334, LOC101500081, LOC101500393, LOC101501313, LOC101501366, LOC101501694, LOC101501861, LOC101502774, LOC101503928, LOC101506528, LOC101507538, LOC101508142, LOC101508293, LOC101508490, LOC101508552, LOC101509287,
LOC101509951, LOC101510100, LOC101510216, LOC101510788, LOC101512420, LOC101512475, LOC101512658, LOC101513008, LOC101513197, LOC101515386, rps19, rps2
